A KEGG organism pathway
Organism: Paracoccus aestuarii (Prokaryotes > Bacteria > Alphaproteobacteria > Paracoccus)
The steps and any description are KEGG's general ones. This genome's genes are matched to them by orthology.

[Reactions]
  Anthranilate => Anthraniloyl-CoA. ATP + Anthranilate + CoA <=> AMP + Diphosphate + Anthraniloyl-CoA (R00982, EC 6.2.1.32). Catalysed by 2-aminobenzoate-CoA ligase: JHW48_01675.
  Anthraniloyl-CoA => 2-Amino-5-oxocyclohex-1-enecarbonyl-CoA. Anthraniloyl-CoA + Oxygen + 2 NADH + 2 H+ <=> 2-Amino-5-oxocyclohex-1-enecarbonyl-CoA + H2O + 2 NAD+ (R03998, EC 1.14.13.40). Catalysed by anthraniloyl-CoA monooxygenase: JHW48_01710.
  Anthraniloyl-CoA => 2-Amino-5-oxocyclohex-1-enecarbonyl-CoA. Anthraniloyl-CoA + Oxygen + 2 NADPH + 2 H+ <=> 2-Amino-5-oxocyclohex-1-enecarbonyl-CoA + H2O + 2 NADP+ (R03999, EC 1.14.13.40). Catalysed by anthraniloyl-CoA monooxygenase: JHW48_01710.
  Links 4-Nitrobenzoate and 4-Hydroxylaminobenzoate. 4-Nitrobenzoate + 2 NADPH + 2 H+ <=> 4-Hydroxylaminobenzoate + 2 NADP+ + H2O (R13557, EC 1.7.1.-). Catalysed by 4-nitrobenzoate reductase: JHW48_11995.

Name of this pathway: Aminobenzoate degradation - Paracoccus aestuarii
KEGG pathway paex00627
Class: Metabolism > Xenobiotics biodegradation and metabolism
